Organism: Zea mays HP301
Source: MaizeGDB_E2P2_HP301 E2P2 pathway table (computationally predicted pathway/genome database)

Steps:
1. aldehydo-D-galacturonate <=> D-galactopyranuronate (spontaneous)
2. D-galactopyranuronate + ATP => H+ + α-D-galacturonate 1-phosphate + ADP (EC 2.7.1.44)
   enzyme: galacturonokinase, encoded by Zm00027ab071470
3. H+ + α-D-galacturonate 1-phosphate + UTP => UDP-α-D-galacturonate + diphosphate
   no enzyme is linked to this step in the database

Genes (1): Zm00027ab071470

The pathway described above is: UDP-α-D-galacturonate biosynthesis II (from D-galacturonate)

Identifier: PWY-4
Synonyms: UDP-D-galacturonate biosynthesis (salvage pathway)
Pathway class: UDP-sugar Biosynthesis
Linked pathways: UDP-α-D-galacturonate -> homogalacturonan biosynthesis
Evidence in the reference record: experimental
References: PMID 14479162, 13752745, 14479161

Summary (from the reference record of this pathway):
General Information: Galacturonate (GalA) is a major sugar residue of plant pectic polysaccharides and a minor component of some plant arabinogalactan proteins (Darvill et al., 1980; Yates et al., 1996). GalA is also found in various cell-surface polysaccharides of different Gram negative bacteria (for review see [PMID 15563616]). The existence of GalA is not restricted to Gram-negative bacteria being present in the capsular polysaccharide of the Gram-positive human pathogen type-I Streptococcus pneumoniae, as well as in certain polysaccharides of the Cyanobacterium spp.. The synthesis of GalA-containing polymers requires UDP-α-D-galacturonate (UDP-GalA). The formation of UDP-D-GalA occurs via two routes: a) a salvage pathway leading to the formation of UDP-D-GalA from free galacturonate (this pathway), and b) a de novo synthesis route involving the epimerisation of UDP-D-glucuronate by a UDP-D-glucuronate 4-epimerase (UDP-α-D-galacturonate biosynthesis I (from UDP-D-glucuronate)). In plants, the primary role of the sugar salvage pathways is presumed to be in the recycling of sugars derived from the turnover of macromolecules such as polysaccharides, galactolipids and proteoglycans, which have sugar components. Key Notes on the Enzymes: The galacturonokinase and UDP-D-galacturonate pyrophosphorylase activities characterizing this pathway have been found in plants from extracts of Phaseolus aureus; unfortunately, further enzymatic characterization is not available at this time.
